Signaling by FGFR3

Organism: Sus scrofa
Source: Reactome R-SSC-5654741; GO: fibroblast growth factor receptor signaling pathway (GO:0008543)

Inferred computationally, by protein orthology, from the curated human pathway; names of forms and residue numbers follow that pathway's proteins.

Evidence (PubMed): 15567848, 12080084, 7917292, 19247306, 15863030, 20602996, 16597617, 15863038

Parent pathway: Signaling by FGFR
Child pathways:
- FGFR3 ligand binding and activation
- Downstream signaling of activated FGFR3
- Negative regulation of FGFR3 signaling

Members (sub-pathways included) (26): A0A5K1UB41, BRAF, CBL, FGF23, FRS2, GAB1, GALNT3, GRB2, HRAS, KRAS, MAPK1, MAPK3, MKNK1, NRAS, PIK3R1, PPP2CA, PPP2CB, PPP2R1A, PTPN11, RPS27A, SHC1, SOS1, SPRY2, SRC, UBA52, UBC